MapMan bin: RNA processing > pre-RNA splicing > spliceosome-associated non-snRNP factor activities > splicing factor (SR30/34)
Species: Solanum lycopersicum
Database: MapMan bin assignment (MapMan store resource 539)
Identifier: 16.1.4.1
Parent bin: RNA processing > pre-RNA splicing > spliceosome-associated non-snRNP factor activities

Genes assigned to this bin (4):
Solyc09g075090, LOC101247702, Solyc01g099810, Solyc06g009060
